Protoheme biosynthesis in Friedmanniella luteola

Class: Porphyrin-containing compound metabolism. Proteins placed by automatic annotation (unreviewed entries).

Member: coproporphyrinogen III oxidase (coproporphyrin-forming) (EC 1.3.3.15). Genes: SAMN04488543_1735 (A0A1H1S8L0)
  coproporphyrinogen III + 3 O2 = coproporphyrin III + 3 H2O2 [RHEA:43436]
Member: coproporphyrin ferrochelatase (EC 4.99.1.9). Genes: cpfC (SAMN04488543_1694, A0A1H1S140)
  Fe-coproporphyrin III + 2 H(+) = coproporphyrin III + Fe(2+) [RHEA:49572]
